A KEGG organism pathway
Organism: Actinokineospora auranticolor (Prokaryotes > Bacteria > Actinomycetota > Actinokineospora)
The steps and any description are KEGG's general ones. This genome's genes are matched to them by orthology.
Only part of this genome's gene assignments is listed here.

[Reactions]
  L-Methionine => S-Adenosyl-L-methionine. Orthophosphate + Diphosphate + S-Adenosyl-L-methionine <=> ATP + L-Methionine + H2O (R00177, EC 2.5.1.6). Catalysed by S-adenosylmethionine synthetase: metK (V5P93_001893).
  S-Adenosyl-L-methionine => S-Adenosylmethioninamine. S-Adenosyl-L-methionine + H+ <=> S-Adenosylmethioninamine + CO2 (R00178, EC 4.1.1.50). Catalysed by S-adenosylmethionine decarboxylase: speD (V5P93_005297).
  S-Methyl-5-thio-D-ribose 1-phosphate <=> S-Methyl-5-thio-D-ribulose 1-phosphate (R04420, EC 5.3.1.23). Catalysed by methylthioribose-1-phosphate isomerase: V5P93_002630.
  S-Methyl-5-thio-D-ribulose 1-phosphate => 2,3-Diketo-5-methylthiopentyl-1-phosphate. S-Methyl-5-thio-D-ribulose 1-phosphate <=> 2,3-Diketo-5-methylthiopentyl-1-phosphate + H2O (R07392, EC 4.2.1.109). Catalysed by methylthioribulose-1-phosphate dehydratase: mtnB (V5P93_002632), mtnB (V5P93_004087).
  2,3-Diketo-5-methylthiopentyl-1-phosphate => 1,2-Dihydroxy-5-(methylthio)pent-1-en-3-one. 2,3-Diketo-5-methylthiopentyl-1-phosphate + H2O <=> 1,2-Dihydroxy-5-(methylthio)pent-1-en-3-one + Orthophosphate (R07395, EC 3.1.3.77). Catalysed by enolase-phosphatase E1: mtnC (V5P93_002631), mtnC (V5P93_004089).
  L-Homoserine => O-Phospho-L-homoserine. ATP + L-Homoserine <=> ADP + O-Phospho-L-homoserine (R01771, EC 2.7.1.39). Catalysed by homoserine kinase: thrB (V5P93_006192).
  L-Cystathionine => L-Homocysteine. L-Cystathionine + H2O <=> L-Homocysteine + Ammonia + Pyruvate (R01286, EC 4.4.1.13). Catalysed by cysteine-S-conjugate beta-lyase: V5P93_004082.
  L-Homocysteine => L-Methionine. 5-Methyltetrahydrofolate + L-Homocysteine <=> Tetrahydrofolate + L-Methionine (R00946, EC 2.1.1.13). Catalysed by 5-methyltetrahydrofolate--homocysteine methyltransferase: metH (V5P93_002617).
  L-Homocysteine => L-Methionine. 5-Methyltetrahydropteroyltri-L-glutamate + L-Homocysteine <=> Tetrahydropteroyltri-L-glutamate + L-Methionine (R04405, EC 2.1.1.14). Catalysed by 5-methyltetrahydropteroyltriglutamate--homocysteine methyltransferase: metE (V5P93_004255).
  O-Acetyl-L-serine + Hydrogen sulfide => L-Cysteine. O-Acetyl-L-serine + Hydrogen sulfide <=> L-Cysteine + Acetate (R00897, EC 2.5.1.47). Catalysed by cysteine synthase: V5P93_005121, V5P93_006924.
  2-Oxobutanoate <=> (S)-2-Aminobutanoate. (S)-2-Aminobutanoate + 2-Oxoglutarate <=> 2-Oxobutanoate + L-Glutamate (R10991, EC 2.6.1.42). Catalysed by branched-chain amino acid aminotransferase: V5P93_006244.
  (S)-2-Aminobutanoate => gamma-L-Glutamyl-L-2-aminobutyrate. ATP + L-Glutamate + (S)-2-Aminobutanoate <=> ADP + Orthophosphate + gamma-L-Glutamyl-L-2-aminobutyrate (R10993, EC 6.3.2.2). Catalysed by glutamate---cysteine ligase: egtA (V5P93_004943).
  L-Cysteine <=> Pyruvate. L-Cysteine + H2O <=> Hydrogen sulfide + Pyruvate + Ammonia (R00782, EC 4.4.1.13). Catalysed by cysteine-S-conjugate beta-lyase: V5P93_004082.
  L-Cystine => Thiocysteine. L-Cystine + H2O <=> Pyruvate + Ammonia + Thiocysteine (R02408, EC 4.4.1.13). Catalysed by cysteine-S-conjugate beta-lyase: V5P93_004082.
  O-Phospho-L-serine <=> 3-Phosphonooxypyruvate. O-Phospho-L-serine + 2-Oxoglutarate <=> 3-Phosphonooxypyruvate + L-Glutamate (R04173, EC 2.6.1.52). Catalysed by phosphoserine aminotransferase: serC (V5P93_000620).
  3-Phosphonooxypyruvate <=> 3-Phospho-D-glycerate. 3-Phospho-D-glycerate + NAD+ <=> 3-Phosphonooxypyruvate + NADH + H+ (R01513, EC 1.1.1.95). Catalysed by D-3-phosphoglycerate dehydrogenase / 2-oxoglutarate reductase: serA (V5P93_001710).
  O-Phospho-L-serine => L-Cysteine. O-Phospho-L-serine + Hydrogen sulfide <=> L-Cysteine + Orthophosphate (R07274, EC 2.5.1.47). Catalysed by cysteine synthase: V5P93_005121, V5P93_006924.
  1-Aminocyclopropane-1-carboxylate => 2-Oxobutanoate. 1-Aminocyclopropane-1-carboxylate + H2O <=> 2-Oxobutanoate + Ammonia (R00997, EC 3.5.99.7). Catalysed by 1-aminocyclopropane-1-carboxylate deaminase: V5P93_002849.

Name of this pathway: Cysteine and methionine metabolism - Actinokineospora auranticolor
KEGG pathway aaur00270
Class: Metabolism > Amino acid metabolism

[Modules complete in this genome]
  Cysteine biosynthesis, serine => cysteine (M00021)
